2697499.4 (emmamglass/ProbioticsAndWomensHealth): Ubiquinone and other terpenoid-quinone biosynthesis
Organism: Dietzia massiliensis
23 reactions and 30 genes.
The model file names no subsystems; reactions are grouped by the subsystem or pathway that their identifiers have in BiGG, VMH, KEGG or MetaCyc, so a group may be only a fragment of its pathway.
Gene identifiers with a prefix, such as nod:FOH10_00245, appear to be sequence matches in KEGG and can belong to other species.

- S-Adenosyl-L-methionine + 2-Polyprenyl-6-methoxy-1,4-benzoquinone <=> 2-Polyprenyl-3-methyl-6-methoxy-1,4-benzoquinone + S-Adenosyl-homocysteine + H+ in the cytosol. R08774 (EC 2.1.1.201), encoded by nod:FOH10_00245 or ams:AMIS_2800 or dit:C3V38_02085 or shy:SHJG_8678.
- 2dmmq7 + S-Adenosyl-L-methionine <=> mql7 + S-Adenosyl-homocysteine + H+ in the cytosol. S-Adenosyl-L-Methione:Demethylmenaquinone Methyltransferase (EC 2.1.1.163), encoded by nod:FOH10_00245 or ams:AMIS_2800 or dit:C3V38_02085 or shy:SHJG_8678.
- Demethylmenaquinol + S-Adenosyl-L-methionine <=> Menaquinol + S-Adenosyl-homocysteine + H+ in the cytosol. S-adenosyl-L-methione:demethylmenaquinol methyltransferase (EC 2.1.1.163), encoded by nod:FOH10_00245 or ams:AMIS_2800 or dit:C3V38_02085 or shy:SHJG_8678.
- 2-Octaprenyl-3-methyl-5-hydroxy-6-methoxy-1,4-benzoquinone + S-Adenosyl-L-methionine <=> Ubiquinone-8 + S-Adenosyl-homocysteine + 3 H+ in the cytosol. R05614 (EC 2.1.1.64), encoded by chn:A605_06570 or psuu:Psuf_029240 or span:AWL63_07680.
- 2-Octaprenyl-6-hydroxyphenol + S-Adenosyl-L-methionine <=> 2-Octaprenyl-6-methoxyphenol + S-Adenosyl-homocysteine + H+ in the cytosol. S-Adenosyl-L-Methionine:3-(All-Trans-Octaprenyl)Benzene-1,2-Diol 2-O-Methyltransferase (EC 2.1.1.222), encoded by chn:A605_06570 or psuu:Psuf_029240 or span:AWL63_07680.
- 3-Polyprenylcatechol + S-Adenosyl-L-methionine <=> 2-Polyprenyl-6-methoxyphenol + S-Adenosyl-homocysteine + H+ in the cytosol. S-Adenosyl-L-Methionine:3-Polyprenylcatechol 1-O-Methyltransferase; (EC 2.1.1.-, 2.1.1.222), encoded by chn:A605_06570 or psuu:Psuf_029240 or span:AWL63_07680.
- 2-Polyprenyl-3-methyl-5-hydroxy-6-methoxy-1,4-benzoquinone + S-Adenosyl-L-methionine <=> Q + S-Adenosyl-homocysteine in the cytosol. R08781 (EC 2.1.1.114, 2.1.1.64), encoded by chn:A605_06570 or psuu:Psuf_029240 or span:AWL63_07680.
- NADH + H+ + mql7 <=> NAD + Menaquinol in the cytosol. Nadh:Menaquinone Oxidoreductase (EC 1.6.5.2), encoded by pkc:PKB_1121 or dat:HRM2_16600 or paut:Pdca_33270 or smac:SMDB11_0236 or emg:BBD33_11400 or sbe:RAAC3_TM7C01G0130.
- 2-Octaprenyl-6-methoxy-1,4-benzoquinone + S-Adenosyl-L-methionine => 2-Octaprenyl-3-methyl-6-methoxy-1,4-benzoquinone + S-Adenosyl-homocysteine + H+ in the cytosol. rxn03397_c (EC 2.1.1.201), encoded by nod:FOH10_00245 or ams:AMIS_2800 or dit:C3V38_02085 or shy:SHJG_8678.
- L-Tyrosine + 2-Oxoglutarate <=> L-Glutamate + p-hydroxyphenylpyruvate in the cytosol. Tyrosine Transaminase (EC 2.6.1.1, 2.6.1.5, 2.6.1.57), encoded by dit:C3V38_11805 or dit:C3V38_07850 or dde:Dde_3596 or dlu:A6035_06825.
- Chorismate <=> Isochorismate in the cytosol. Menf (EC 5.4.4.2, 5.4.99.6), encoded by dit:C3V38_15260.
- 2-Oxoglutarate + H+ + Isochorismate => 2-Succinyl-5-enolpyruvyl-6-hydroxy-3-cyclohexene-1-carboxylate + CO2 in the cytosol. Sephchc Synthase (EC 2.2.1.9), encoded by dit:C3V38_02100.
- 2,3-Dimethyl-5-phytylquinol => gamma-Tocopherol in the cytosol. R07502 (EC 5.5.1.24), encoded by dit:C3V38_00415.
- gamma-Tocopherol + S-Adenosyl-L-methionine => Vitamin E + S-Adenosyl-homocysteine + H+ in the cytosol. S-adenosyl-L-methionine:gamma-tocopherol 5-O-methyltransferase (EC 2.1.1.95), encoded by mdh:AYM39_13305.
- 2-Methyl-6-phytylquinol => delta-Tocopherol in the cytosol. R07503, encoded by dit:C3V38_00415.
- delta-Tocopherol + S-Adenosyl-L-methionine => beta-Tocopherol + S-Adenosyl-homocysteine + H+ in the cytosol. RXN-2562 (EC 2.1.1.95), encoded by mdh:AYM39_13305.
- 4-Hydroxybenzoyl-CoA + H2O => 4-Hydroxybenzoate + CoA + H+ in the cytosol. 4-Hydroxybenzoyl-CoA hydrolase (EC 3.1.2.23), encoded by pnr:AT302_16705.
- SHCHC => H2O + Succinylbenzoate in the cytosol. (1R,6R)-6-hydroxy-2-succinylcyclohexa-2,4-diene-1-carboxylate hydrolyase (2-succinylbenzoate-forming) (EC 4.2.1.113), encoded by dit:C3V38_02135.
- Succinylbenzoate + ATP + CoA => Succinylbenzoyl-CoA + PPi + AMP + H+ in the cytosol. O-Succinylbenzoate:CoA ligase (AMP-forming) (EC 6.2.1.26), encoded by dit:C3V38_02145.
- H+ + Succinylbenzoyl-CoA <=> H2O + 1,4-Dihydroxy-2-naphthoyl-CoA in the cytosol. Naphthoate Synthase (EC 4.1.3.36), encoded by dlu:A6035_12130.
- 1,4-Dihydroxy-2-naphthoyl-CoA + H2O => 1-4-Dihydroxy-2-naphthoate + CoA + H+ in the cytosol. 1,4-dihydroxy-2-naphthoyl-CoA hydrolase (EC 3.1.2.28), encoded by rop:ROP_34540 or dlu:A6035_07630 or wma:WM2015_1689 or dit:C3V38_13345.
- Phytyl diphosphate + 1-4-Dihydroxy-2-naphthoate => Demethylphylloquinone + CO2 + PPi + 2 H+ in the cytosol. rxn04673 (EC 2.5.1.-), encoded by dit:C3V38_02150.
- Demethylphylloquinone + S-Adenosyl-L-methionine => Vitamin K1 + S-Adenosyl-homocysteine + H+ in the cytosol. rxn04674 (EC 2.1.1.163), encoded by nod:FOH10_00245 or ams:AMIS_2800 or dit:C3V38_02085 or shy:SHJG_8678.